A KEGG organism pathway
Organism: Tripterygium wilfordii (thunder duke vine) (Eukaryotes > Plants > Eudicots > Bittersweet family)
Derived from the reference map by orthology, which does not show that the pathway is active here.

Reactions
L-Glutamate => L-Glutamyl-tRNA(Glu). tRNA(Glu) + L-Glutamate + ATP <=> L-Glutamyl-tRNA(Glu) + Diphosphate + AMP (R05578, EC 6.1.1.17). Catalysed by glutamyl-tRNA synthetase: 119981755, 120011019, 120011062.
(S)-4-Amino-5-oxopentanoate => 5-Aminolevulinate. 5-Aminolevulinate <=> (S)-4-Amino-5-oxopentanoate (R02272, EC 5.4.3.8). Catalysed by glutamate-1-semialdehyde 2,1-aminomutase: 119985285, 120004119.
Hydroxymethylbilane => Uroporphyrinogen III. Hydroxymethylbilane <=> Uroporphyrinogen III + H2O (R03165, EC 4.2.1.75). Catalysed by uroporphyrinogen-III synthase: 120008918.
Sirohydrochlorin => Siroheme. Siroheme + 2 H+ <=> Fe2+ + Sirohydrochlorin (R02864, EC 4.99.1.4). Catalysed by sirohydrochlorin ferrochelatase: 120010550.
Protoporphyrin => Magnesium protoporphyrin. ATP + Protoporphyrin + Magnesium cation + H2O <=> ADP + Orthophosphate + Magnesium protoporphyrin + 2 H+ (R03877, EC 6.6.1.1). Catalysed by magnesium chelatase subunit H: 120013278; magnesium chelatase subunit D: 119985213.
Magnesium protoporphyrin => Magnesium protoporphyrin monomethyl ester. S-Adenosyl-L-methionine + Magnesium protoporphyrin <=> S-Adenosyl-L-homocysteine + Magnesium protoporphyrin monomethyl ester (R04237, EC 2.1.1.11). Catalysed by magnesium-protoporphyrin O-methyltransferase: 119985269.
Chlorophyllide => Chlorophyll a. Chlorophyllide + Phytyl diphosphate <=> Chlorophyll a + Diphosphate (R06284, EC 2.5.1.62). Catalysed by chlorophyll/bacteriochlorophyll a synthase: 119984598.
Chlorophyll a => Chlorophyllide. Chlorophyll a + H2O <=> Chlorophyllide + Phytol (R05618, EC 3.1.1.14). Catalysed by chlorophyllase: 120000993.
Pheophorbide a => Red chlorophyll catabolite. Pheophorbide a + 2 Reduced ferredoxin + 2 H+ + Oxygen <=> Red chlorophyll catabolite + 2 Oxidized ferredoxin (R08921, EC 1.14.15.17). Catalysed by pheophorbide a oxygenase: 119991014.
Bacteriochlorophyllide b => Geranylgeranyl bacteriochlorophyllide b. Bacteriochlorophyllide b + Geranylgeranyl diphosphate <=> Geranylgeranyl bacteriochlorophyllide b + Diphosphate (R11517, EC 2.5.1.133). Catalysed by chlorophyll/bacteriochlorophyll a synthase: 119984598.
Geranylgeranyl bacteriochlorophyllide b => Bacteriochlorophyll b. Geranylgeranyl bacteriochlorophyllide b + 3 NADPH + 3 H+ <=> Bacteriochlorophyll b + 3 NADP+ (R11518, EC 1.3.1.111). Catalysed by geranylgeranyl diphosphate/geranylgeranyl-bacteriochlorophyllide a reductase: 119990626, 120009962.
Bacteriochlorophyllide a => Geranylgeranyl bacteriochlorophyllide a. Geranylgeranyl diphosphate + Bacteriochlorophyllide a <=> Geranylgeranyl bacteriochlorophyllide a + Diphosphate (R11514, EC 2.5.1.133). Catalysed by chlorophyll/bacteriochlorophyll a synthase: 119984598.
Geranylgeranyl bacteriochlorophyllide a => Bacteriochlorophyll a. Bacteriochlorophyll a + 3 NADP+ <=> Geranylgeranyl bacteriochlorophyllide a + 3 NADPH + 3 H+ (R11226, EC 1.3.1.111). Catalysed by geranylgeranyl diphosphate/geranylgeranyl-bacteriochlorophyllide a reductase: 119990626, 120009962.
Chlorophyllide b => Chlorophyll b. Chlorophyllide b + Phytyl diphosphate <=> Chlorophyll b + Diphosphate (R09067, EC 2.5.1.62). Catalysed by chlorophyll/bacteriochlorophyll a synthase: 119984598.
Chlorophyll b => Chlorophyllide b. Chlorophyll b + H2O <=> Chlorophyllide b + Phytol (R09068, EC 3.1.1.14). Catalysed by chlorophyllase: 120000993.
7(1)-Hydroxychlorophyll a => Chlorophyll a. 7(1)-Hydroxychlorophyll a + 2 Reduced ferredoxin + 2 H+ <=> Chlorophyll a + 2 Oxidized ferredoxin + H2O (R09071, EC 1.17.7.2). Catalysed by 7-hydroxymethyl chlorophyll a reductase: 120012710.
Fe2+ => Fe3+. Oxygen + 4 Fe2+ + 4 H+ <=> 4 Fe3+ + 2 H2O (R00078, EC 1.16.3.1). Catalysed by ferritin heavy chain: 119980460, 119986301, 120015041; frataxin: 119999662, 120007009.
Biliverdin => (3Z)-Phytochromobilin. (3Z)-Phytochromobilin + 2 Oxidized ferredoxin <=> Biliverdin + 2 Reduced ferredoxin (R03678, EC 1.3.7.4). Catalysed by phytochromobilin:ferredoxin oxidoreductase: 120001734.
Heme => Heme O. Heme + H2O + trans,trans-Farnesyl diphosphate <=> Heme O + Diphosphate (R07411, EC 2.5.1.141). Catalysed by heme o synthase: 119982482, 119983319.
Heme O => Heme A. Heme O + H2O + 2 Acceptor <=> Heme A + 2 Reduced acceptor (R07412, EC 1.17.99.9). Catalysed by heme a synthase: 119985008.

Name of this pathway: Porphyrin metabolism - Tripterygium wilfordii (thunder duke vine)
KEGG pathway twl00860
Class: Metabolism > Metabolism of cofactors and vitamins

Porphyrins are a group of chemical compounds with the backbone ring structure consisting of four linked pyrrole units. Metal complexes of porphyrins, as well as those of corrinoids with the one-carbon shorter ring structure, play important biological roles. They include iron-containing heme, magnesium-containing chlorophyll, nickel-containing coenzyme F430 and cobalt-containing cobamide (such as vitamin B12 coenzyme) as shown in this map.

Modules complete in this genome
Heme biosynthesis, plants and bacteria, glutamate => heme (M00121)
